Xylan degradation in Paractinoplanes abujensis

Class: Glycan degradation. Proteins placed by automatic annotation (unreviewed entries).

Other members. Genes: BKA14_003038 (A0A7W7G281)
